Glycine cleavage in Psychromicrobium lacuslunae IHBB 11108

Genome GCF_000950575.1 (Actinomycetota); 5 of 5 orthologous groups present.

- GcvP1, Glycine cleavage system protein P (pyridoxal-binding), N-terminal domain (COG0403; EC 1.4.4.2): UM93_RS09370 (WP_082057266.1, 981 aa)
- GcvP2, Glycine cleavage system protein P (pyridoxal-binding), C-terminal domain (COG1003; EC 1.4.4.2): UM93_RS09370 (WP_082057266.1, 981 aa)
- GcvT, Glycine cleavage system protein T (aminomethyltransferase) (COG0404; EC 2.1.2.10): UM93_RS09375 (WP_045075182.1, 384 aa)
- GcvH, Glycine cleavage system protein H (lipoate-binding) (COG0509): UM93_RS02715 (WP_045073505.1, 128 aa), UM93_RS09380 (WP_045075184.1, 127 aa)
- Lpd, Dihydrolipoyl dehydrogenase (COG1249; EC 1.8.1.4): UM93_RS00830 (WP_045073085.1, 471 aa), UM93_RS03085 (WP_045073591.1, 471 aa), UM93_RS12520 (WP_045075906.1, 477 aa)
